L-phenylalanine biosynthesis in Paecilomyces variotii

Class: Amino-acid biosynthesis. Proteins placed by automatic annotation (unreviewed entries).

Sub-pathway: phenylpyruvate from prephenate
Step 1 of 1: prephenate dehydratase (EC 4.2.1.51). Genes: C8Q69DRAFT_31577 (A0A443I6D5)
  prephenate + H(+) = 3-phenylpyruvate + CO2 + H2O [RHEA:21648]
